Threonine and Lysine Metabolism in Enterovibrio calviensis DSM 14347
Subsystem of EMBL GEMs Enterovibrio calviensis DSM 14347, a genome-scale metabolic model of Enterovibrio calviensis DSM 14347. It holds 13 reactions and 17 genes.
The model file names no subsystems; reactions are grouped by the subsystem or pathway that their identifiers have in BiGG, VMH, KEGG or MetaCyc, so a group may be only a fragment of its pathway.

1. Aspartate kinase, EC 2.7.2.4
   L-Aspartate + ATP <-> 4-Phospho-L-aspartate + ADP  (cytosol)
   Genes: WP_028021473.1 or WP_028023187.1 or WP_028023881.1 or WP_028025885.1

2. Aspartate-semialdehyde dehydrogenase, EC 1.2.1.11
   L-Aspartate 4-semialdehyde + NADP+ + Phosphate <-> 4-Phospho-L-aspartate + H+ + NADPH  (cytosol)
   Genes: WP_028022829.1 or WP_028024830.1

3. L-allo-threonine dehydrogenase, EC 1.1.1.381
   L-Allo-threonine + NADP+ <-> L-2-Amino-3-oxobutanoate + H+ + NADPH  (cytosol)
   Genes: WP_028021614.1

4. Homoserine dehydrogenase (NADPH), EC 1.1.1.3
   L-Homoserine + NADP+ <-> L-Aspartate 4-semialdehyde + H+ + NADPH  (cytosol)
   Genes: WP_028023881.1 or WP_028025885.1

5. Dihydrodipicolinate synthase
   L-Aspartate 4-semialdehyde + Pyruvate -> 2,3-Dihydrodipicolinate + H+ + 2 H2O  (cytosol)
   Genes: WP_028024696.1

6. Dihydrodipicolinate reductase (NADPH), EC 1.3.1.26
   2,3-Dihydrodipicolinate + H+ + NADPH -> NADP+ + 2,3,4,5-Tetrahydrodipicolinate  (cytosol)
   Genes: WP_028023838.1

7. Tetrahydrodipicolinate succinylase, EC 2.3.1.117
   H2O + Succinyl-CoA + 2,3,4,5-Tetrahydrodipicolinate -> CoA + N-Succinyl-2-L-amino-6-oxoheptanedioate  (cytosol)
   Genes: WP_028021825.1 or WP_028024392.1

8. Succinyldiaminopimelate transaminase, EC 2.6.1.17
   2-Oxoglutarate + N-Succinyl-LL-2,6-diaminoheptanedioate <-> L-Glutamate + N-Succinyl-2-L-amino-6-oxoheptanedioate  (cytosol)
   Genes: WP_028025914.1

9. Homoserine kinase, EC 2.7.1.39
   ATP + L-Homoserine -> ADP + H+ + O-Phospho-L-homoserine  (cytosol)
   Genes: WP_028023880.1

10. Threonine synthase, EC 4.2.3.1
   H2O + O-Phospho-L-homoserine -> Phosphate + L-Threonine  (cytosol)
   Genes: WP_028023879.1

11. Succinyl-diaminopimelate desuccinylase, EC 3.5.1.18
   H2O + N-Succinyl-LL-2,6-diaminoheptanedioate -> LL-2,6-Diaminoheptanedioate + Succinate  (cytosol)
   Genes: WP_028024701.1

12. Diaminopimelate epimerase, EC 5.1.1.7
   LL-2,6-Diaminoheptanedioate <-> Meso-2,6-Diaminoheptanedioate  (cytosol)
   Genes: WP_028024259.1

13. Diaminopimelate decarboxylase, EC 4.1.1.20
   Meso-2,6-Diaminoheptanedioate + H+ -> CO2 + L-Lysine  (cytosol)
   Genes: WP_028024258.1

Genes: WP_028022829.1, WP_028024830.1, WP_028021473.1, WP_028023187.1, WP_028023881.1, WP_028025885.1, WP_028021614.1, WP_028024258.1, WP_028024259.1, WP_028023838.1, WP_028024696.1, WP_028023880.1, WP_028024701.1, WP_028025914.1, WP_028021825.1, WP_028024392.1, WP_028023879.1